Organism: Strix occidentalis caurina. Proteins placed by automatic annotation (unreviewed entries).

Member: phosphoenolpyruvate carboxykinase (GTP) (EC 4.1.1.32). Genes: ENSSOCG00000001604.1 (A0A8D0ELJ0)
  oxaloacetate + GTP = phosphoenolpyruvate + GDP + CO2 [RHEA:10388]
  L-seryl-[protein] + GTP = O-phospho-L-seryl-[protein] + GDP + H(+) [RHEA:64020]
Member: fructose-bisphosphatase (EC 3.1.3.11). Genes: ENSSOCG00000008296.1 (A0A8D0F9A3), ENSSOCG00000008269.1 (A0A8D0KUM4)
  beta-D-fructose 1,6-bisphosphate + H2O = beta-D-fructose 6-phosphate + phosphate [RHEA:11064]
Member: triose-phosphate isomerase (EC 5.3.1.1); methylglyoxal synthase (EC 4.2.3.3). Genes: ENSSOCG00000003117.1 (A0A8D0EPT0)
  D-glyceraldehyde 3-phosphate = dihydroxyacetone phosphate [RHEA:18585]
  dihydroxyacetone phosphate = methylglyoxal + phosphate [RHEA:17937]
Other members. Genes: ENSSOCG00000005467.1 (A0A8D0EV75), ENSSOCG00000008159.1 (A0A8D0F374)

Pathway: gluconeogenesis (carbohydrate biosynthesis) in Strix occidentalis caurina.
